# Purine metabolism - Apirhabdus apintestini
KEGG pathway aapt00230
Organism: Apirhabdus apintestini (Prokaryotes > Bacteria > Enterobacteria > Apirhabdus)
Genes are placed on KEGG's reference pathway by orthology. The organism may not use every step.
Only part of this genome's gene assignments is listed here.
Class: Metabolism > Nucleotide metabolism

Deoxyribonucleotide biosynthesis, ADP/GDP/CDP/UDP => dATP/dGTP/dCTP/dUTP (module M00053, partly present):
1. ADP => dADP. dADP + Thioredoxin disulfide + H2O <=> Thioredoxin + ADP (R02017, EC 1.17.4.1). Catalysed by ribonucleoside-diphosphate reductase beta chain: nrdB (QNH14_05860).
2. dADP <=> dATP. ATP + dADP <=> ADP + dATP (R01137, EC 2.7.4.6). Catalysed by nucleoside-diphosphate kinase: ndk (QNH14_04770).
3. New starting compound: GDP => dGDP. dGDP + Thioredoxin disulfide + H2O <=> GDP + Thioredoxin (R02019, EC 1.17.4.1). Catalysed by ribonucleoside-diphosphate reductase beta chain: nrdB.
4. dGDP <=> dGTP. ATP + dGDP <=> ADP + dGTP (R01857, EC 2.7.4.6). Catalysed by nucleoside-diphosphate kinase: ndk.
5. New starting compound: CDP => dCDP. dCDP + Thioredoxin disulfide + H2O <=> Thioredoxin + CDP (R02024, EC 1.17.4.1). Catalysed by ribonucleoside-diphosphate reductase beta chain: nrdB.
6. dCDP => dCTP. ATP + dCDP <=> ADP + dCTP (R02326, EC 2.7.4.6). Catalysed by nucleoside-diphosphate kinase: ndk.
7. New starting compound: UDP => dUDP. dUDP + Thioredoxin disulfide + H2O <=> Thioredoxin + UDP (R02018, EC 1.17.4.1). Catalysed by ribonucleoside-diphosphate reductase beta chain: nrdB.
8. dUDP => dUTP. ATP + dUDP <=> ADP + dUTP (R02331, EC 2.7.4.6). Catalysed by nucleoside-diphosphate kinase: ndk.

Guanine ribonucleotide biosynthesis, IMP => GDP,GTP (module M00050, partly present):
1. IMP => Xanthosine 5'-phosphate. IMP + NAD+ + H2O <=> Xanthosine 5'-phosphate + NADH + H+ (R01130, EC 1.1.1.205). Catalysed by IMP dehydrogenase: guaB (QNH14_04865).
2. Xanthosine 5'-phosphate => GMP. Reaction R01230 or R01231.
3. GMP <=> GDP. ATP + GMP <=> ADP + GDP (R00332, EC 2.7.4.8). Catalysed by guanylate kinase: gmk (QNH14_21110).
4. GDP <=> GTP. ATP + GDP <=> ADP + GTP (R00330, EC 2.7.4.6). Catalysed by nucleoside-diphosphate kinase: ndk.

Further reactions:
  5-Phosphoribosylamine => 5'-Phosphoribosylglycinamide. ATP + 5-Phosphoribosylamine + Glycine <=> ADP + Orthophosphate + 5'-Phosphoribosylglycinamide (R04144, EC 6.3.4.13). Catalysed by phosphoribosylamine---glycine ligase: purD (QNH14_22995).
  5'-Phosphoribosylglycinamide => 5'-Phosphoribosyl-N-formylglycinamide. 10-Formyltetrahydrofolate + 5'-Phosphoribosylglycinamide <=> Tetrahydrofolate + 5'-Phosphoribosyl-N-formylglycinamide (R04325, EC 2.1.2.2). Catalysed by phosphoribosylglycinamide formyltransferase 1: purN (QNH14_04920).
  5-Carboxyamino-1-(5-phospho-D-ribosyl)imidazole <=> 1-(5-Phospho-D-ribosyl)-5-amino-4-imidazolecarboxylate (R07405, EC 5.4.99.18). Catalysed by 5-(carboxyamino)imidazole ribonucleotide mutase: purE (QNH14_14215).
  1-(5-Phospho-D-ribosyl)-5-amino-4-imidazolecarboxylate <=> 1-(5'-Phosphoribosyl)-5-amino-4-(N-succinocarboxamide)-imidazole. ATP + 1-(5-Phospho-D-ribosyl)-5-amino-4-imidazolecarboxylate + L-Aspartate <=> ADP + Orthophosphate + 1-(5'-Phosphoribosyl)-5-amino-4-(N-succinocarboxamide)-imidazole (R04591, EC 6.3.2.6). Catalysed by phosphoribosylaminoimidazole-succinocarboxamide synthase: purC (QNH14_04980).
  IMP => Inosine. IMP + H2O <=> Inosine + Orthophosphate (R01126, EC 3.1.3.5). Catalysed by 5'-nucleotidase / UDP-sugar diphosphatase: ushA (QNH14_14115).
  AMP => Adenosine. AMP + H2O <=> Adenosine + Orthophosphate (R00183, EC 3.1.3.5). Catalysed by 5'-nucleotidase / UDP-sugar diphosphatase: ushA.
  ADP <=> ATP. ATP + NDP <=> ADP + Nucleoside triphosphate (R00331, EC 2.7.4.6). Catalysed by nucleoside-diphosphate kinase: ndk.
  GMP => Guanosine. GMP + H2O <=> Guanosine + Orthophosphate (R01227, EC 3.1.3.5). Catalysed by 5'-nucleotidase / UDP-sugar diphosphatase: ushA.
  dAMP <=> Deoxyadenosine. dAMP + H2O <=> Deoxyadenosine + Orthophosphate (R02088, EC 3.1.3.5). Catalysed by 5'-nucleotidase / UDP-sugar diphosphatase: ushA.
  Xanthine => Xanthosine 5'-phosphate. Xanthosine 5'-phosphate + Diphosphate <=> Xanthine + 5-Phospho-alpha-D-ribose 1-diphosphate (R02142, EC 2.4.2.22). Catalysed by xanthine phosphoribosyltransferase: gpt (QNH14_12755).
  Xanthosine 5'-phosphate => Xanthosine. Xanthosine 5'-phosphate + H2O <=> Xanthosine + Orthophosphate (R02719, EC 3.1.3.5). Catalysed by 5'-nucleotidase / UDP-sugar diphosphatase: ushA.
  Urea => HCO3- + Ammonia. Urea + 2 H2O <=> HCO3- + 2 Ammonia (R13420, EC 3.5.1.5). Catalysed by urease subunit beta: ureB (QNH14_05140).
  Guanine => GMP. GMP + Diphosphate <=> Guanine + 5-Phospho-alpha-D-ribose 1-diphosphate (R01229, EC 2.4.2.22). Catalysed by xanthine phosphoribosyltransferase: gpt.
  dGMP <=> Deoxyguanosine. dGMP + H2O <=> Deoxyguanosine + Orthophosphate (R01968, EC 3.1.3.5). Catalysed by 5'-nucleotidase / UDP-sugar diphosphatase: ushA.
  dGMP <=> dGDP. ATP + dGMP <=> ADP + dGDP (R02090, EC 2.7.4.8). Catalysed by guanylate kinase: gmk.
  dZMP => dZDP. dZMP + ATP <=> dZDP + ADP (R12852, EC 2.7.4.8). Catalysed by guanylate kinase: gmk.
  dZDP => dZTP. dZDP + ATP <=> dZTP + ADP (R12853, EC 2.7.4.6). Catalysed by nucleoside-diphosphate kinase: ndk.
  GTP => Guanosine 3'-diphosphate 5'-triphosphate. ATP + GTP <=> AMP + Guanosine 3'-diphosphate 5'-triphosphate (R00429, EC 2.7.6.5). Catalysed by GTP diphosphokinase / guanosine-3',5'-bis(diphosphate) 3'-diphosphatase: spoT (QNH14_21100).
  Guanosine 3'-diphosphate 5'-triphosphate <=> Guanosine 3',5'-bis(diphosphate). Guanosine 3'-diphosphate 5'-triphosphate + H2O <=> Guanosine 3',5'-bis(diphosphate) + Orthophosphate (R03409, EC 3.6.1.11, 3.6.1.40). Catalysed by exopolyphosphatase / guanosine-5'-triphosphate,3'-diphosphate pyrophosphatase: gppA (QNH14_19560).
  Guanosine 3',5'-bis(diphosphate) <=> GDP. Guanosine 3',5'-bis(diphosphate) + H2O <=> GDP + Diphosphate (R00336, EC 3.1.7.2). Catalysed by GTP diphosphokinase / guanosine-3',5'-bis(diphosphate) 3'-diphosphatase: spoT.
  IDP <=> ITP. ATP + IDP <=> ADP + ITP (R00722, EC 2.7.4.6). Catalysed by nucleoside-diphosphate kinase: ndk.
  dIDP <=> dITP. ATP + dIDP <=> ADP + dITP (R03530, EC 2.7.4.6). Catalysed by nucleoside-diphosphate kinase: ndk.
  Sulfate => Adenylyl sulfate. ATP + Sulfate <=> Diphosphate + Adenylyl sulfate (R00529, EC 2.7.7.4). Catalysed by sulfate adenylyltransferase subunit 1: cysN (QNH14_15430).
  Adenylyl sulfate => 3'-Phosphoadenylyl sulfate. ATP + Adenylyl sulfate <=> ADP + 3'-Phosphoadenylyl sulfate (R00509, EC 2.7.1.25). Catalysed by adenylylsulfate kinase: cysC (QNH14_15425).
